EMBL GEMs Pseudorhodobacter wandonensis KCTC 23672: Transport
Organism: Pseudorhodobacter wandonensis KCTC 23672
60 reactions and 75 genes.
The model file names no subsystems; reactions are grouped by the subsystem or pathway that their identifiers have in BiGG, VMH, KEGG or MetaCyc, so a group may be only a fragment of its pathway.

1. 2 Phosphoglycolate transport inout via proton symport (2PGLYCt6)
   H+ [extracellular space] + 2-Phosphoglycolate [extracellular space] <-> 2-Phosphoglycolate [cytosol] + H+ [cytosol]

2. 3  AMP transport inout via proton symport (3AMPt6)
   3'-AMP [extracellular space] + H+ [extracellular space] <-> H+ [cytosol] + 3'-AMP [cytosol]

3. 3  CMP transport in via proton symport (3CMPt6)
   3'-cmp [extracellular space] + H+ [extracellular space] <-> H+ [cytosol] + 3'-cmp [cytosol]

4. Guanosine 3  phsophate transport inout via proton symport (3GMPt6)
   3'-GMP [extracellular space] + H+ [extracellular space] <-> H+ [cytosol] + 3'-GMP [cytosol]

5. 3  UMP transport in via proton symport (3UMPt6)
   3'-UMP [extracellular space] + H+ [extracellular space] <-> H+ [cytosol] + 3'-UMP [cytosol]

6. L-arabinose transport via proton symport (ARBt2r)
   L-Arabinose [extracellular space] + H+ [extracellular space] <-> L-Arabinose [cytosol] + H+ [cytosol]
   Genes: WP_050522356.1

7. L asparagine reversible transport via proton symport (ASNt2r)
   L-Asparagine [extracellular space] + H+ [extracellular space] <-> L-Asparagine [cytosol] + H+ [cytosol]

8. R R  butanediol transport (BTDt_RR)
   R R 2 3 Butanediol [cytosol] <-> R R 2 3 Butanediol [extracellular space]

9. Cadmium transport out via ABC system (CD2abc1), EC 3.6.3.46
   ATP [cytosol] + Cadmium [cytosol] + H2O [cytosol] -> ADP [cytosol] + H+ [cytosol] + Phosphate [cytosol] + Cadmium [extracellular space]
   Genes: WP_050524834.1

10. Choline sulfate transport in via ABC system (CHOLSabc_1)
   ATP [cytosol] + H2O [cytosol] + Choline sulfate [extracellular space] -> ADP [cytosol] + H+ [cytosol] + Phosphate [cytosol] + Choline sulfate [cytosol]

11. Citrate transport in via Ni complex (CITt12)
   Citrate [extracellular space] + H+ [extracellular space] + Nickel [extracellular space] -> Citrate [cytosol] + H+ [cytosol] + Nickel [cytosol]

12. Copper export via ATPase (Cut1), EC 3.6.3.4
   ATP [cytosol] + Cu2+ [cytosol] + H2O [cytosol] -> ADP [cytosol] + H+ [cytosol] + Phosphate [cytosol] + Cu2+ [extracellular space]
   Genes: WP_050521760.1 or WP_050522875.1

13. Diacetyl transport out via proton antiport (DACTt3)
   H+ [extracellular space] + Diacetyl [cytosol] -> H+ [cytosol] + Diacetyl [extracellular space]

14. Dextrin transport in via proton symport (DEXTRINt2)
   H+ [extracellular space] + Dextrin [extracellular space] -> H+ [cytosol] + Dextrin [cytosol]

15. D-serine transport via proton symport (DSERt2)
   H+ [extracellular space] + D-Serine [extracellular space] <-> H+ [cytosol] + D-Serine [cytosol]

16. Iron (II) transport via ABC system (FE2abc)
   ATP [cytosol] + H2O [cytosol] + Fe2+ [extracellular space] -> ADP [cytosol] + Fe2+ [cytosol] + H+ [cytosol] + Phosphate [cytosol]
   Genes: WP_050521978.1 or WP_050524951.1 or (WP_050522587.1 and WP_050524505.1 and WP_050524506.1)

17. D-fructose transport via PEP:Pyr PTS (FRUpts)
   Phosphoenolpyruvate [cytosol] + D-Fructose [extracellular space] -> D-Fructose 1-phosphate [cytosol] + Pyruvate [cytosol]
   Genes: WP_050521640.1

18. D-galactose transport via ABC system (GALabc), EC 3.6.3.17
   ATP [cytosol] + H2O [cytosol] + D-Galactose [extracellular space] -> ADP [cytosol] + D-Galactose [cytosol] + H+ [cytosol] + Phosphate [cytosol]
   Genes: WP_050522070.1 or (WP_050522002.1 and WP_050522070.1 and WP_050522174.1)

19. D-galactonate transport via proton symport, reversible (GALCTNt2r)
   D-Galactonate [extracellular space] + H+ [extracellular space] <-> D-Galactonate [cytosol] + H+ [cytosol]

20. Galactarate transport in via proton symport (GALCTRt2)
   H+ [extracellular space] + D Galactarate [extracellular space] -> H+ [cytosol] + D Galactarate [cytosol]

21. D galactose transport in via proton symport (GALt2)
   D-Galactose [extracellular space] + H+ [extracellular space] -> D-Galactose [cytosol] + H+ [cytosol]
   Genes: WP_050522356.1

22. Galactitol transport via PEP:Pyr PTS (GALTpts)
   Phosphoenolpyruvate [cytosol] + Galactitol [extracellular space] -> Galactitol 1-phosphate [cytosol] + Pyruvate [cytosol]

23. D-glucose transport via ABC system (GLCabc), EC 3.6.3.17
   ATP [cytosol] + H2O [cytosol] + D-Glucose [extracellular space] -> ADP [cytosol] + D-Glucose [cytosol] + H+ [cytosol] + Phosphate [cytosol]
   Genes: WP_050524944.1 and WP_082224109.1 and WP_082224127.1

24. L-glutamine transport via ABC system (GLNabc), EC 3.6.3.21
   ATP [cytosol] + H2O [cytosol] + L-Glutamine [extracellular space] -> ADP [cytosol] + L-Glutamine [cytosol] + H+ [cytosol] + Phosphate [cytosol]
   Genes: WP_050522196.1 and WP_050525053.1 and WP_050525054.1

25. Glycine transport via ABC system (GLYabcpp)
   ATP [cytosol] + H2O [cytosol] + Glycine [periplasm] -> ADP [cytosol] + Glycine [cytosol] + H+ [cytosol] + Phosphate [cytosol]
   Genes: WP_050524368.1 and WP_050524369.1 and WP_050524370.1 and WP_050524371.1

26. Glycine betaine transport via proton symport, reversible (GLYBt2r)
   Glycine betaine [extracellular space] + H+ [extracellular space] <-> Glycine betaine [cytosol] + H+ [cytosol]

27. Hexanesulfonate transport via ABC system (HEXSabc)
   ATP [cytosol] + H2O [cytosol] + Hexanesulfonate [extracellular space] -> ADP [cytosol] + H+ [cytosol] + Phosphate [cytosol] + Hexanesulfonate [cytosol]

28. Mercury transport (HGt)
   Hg2+ [extracellular space] <-> Hg2+ [cytosol]

29. L-histidine transport via ABC system (HISabc), EC 3.6.3.21
   ATP [cytosol] + H2O [cytosol] + L-Histidine [extracellular space] -> ADP [cytosol] + H+ [cytosol] + L-Histidine [cytosol] + Phosphate [cytosol]
   Genes: WP_050521917.1 and WP_050521929.1 and WP_050523418.1 and WP_050525125.1

30. L lysine transport out via proton antiport reversible (LYSt3r)
   L-Lysine [cytosol] + H+ [extracellular space] -> H+ [cytosol] + L-Lysine [extracellular space]
   Genes: WP_050524323.1

31. Maltose transport via ABC system (MALTabc), EC 3.6.3.19
   ATP [cytosol] + H2O [cytosol] + Maltose [extracellular space] -> ADP [cytosol] + H+ [cytosol] + Maltose [cytosol] + Phosphate [cytosol]
   Genes: WP_050524944.1 and WP_082224109.1 and WP_082224127.1

32. MALTHPabc
   ATP [cytosol] + H2O [cytosol] + Maltoheptaose [extracellular space] -> ADP [cytosol] + H+ [cytosol] + Maltoheptaose [cytosol] + Phosphate [cytosol]
   Genes: WP_050524944.1 and WP_082224109.1 and WP_082224127.1

33. Magnesium transport in/out via permease (no H+) (MGt5)
   Magnesium [extracellular space] -> Magnesium [cytosol]
   Genes: WP_050522811.1

34. Manganese transport via ABC system (MNabc), EC 3.6.3.35
   ATP [cytosol] + H2O [cytosol] + Mn2+ [extracellular space] -> ADP [cytosol] + H+ [cytosol] + Mn2+ [cytosol] + Phosphate [cytosol]
   Genes: WP_050522512.1 and WP_050522513.1 and WP_050522757.1 and WP_050522758.1

35. Manganese transport in via proton symport (MNt2)
   H+ [extracellular space] + Mn2+ [extracellular space] -> H+ [cytosol] + Mn2+ [cytosol]
   Genes: WP_050523205.1

36. NADH: quinone oxidoreductas, NQR-type (NADHNQR)
   4 H+ [cytosol] + Sodium [cytosol] + Nicotinamide adenine dinucleotide - reduced [cytosol] + Ubiquinone-8 [cytosol] -> Nicotinamide adenine dinucleotide [cytosol] + Ubiquinol-8 [cytosol] + 3 H+ [periplasm] + Sodium [periplasm]
   Genes: WP_050524631.1 and WP_050524632.1 and WP_050524633.1 and WP_050524634.1 and WP_050524635.1 and WP_082224083.1

37. Ammonia ireversible transport (periplasm) (NH4tpp_1)
   H+ [periplasm] + Ammonium [periplasm] -> H+ [cytosol] + Ammonium [cytosol]
   Genes: WP_082224101.1

38. O-antigen unit (O5) translocase (OAO5t3pp)
   H+ [periplasm] + Undecaprenyl diphosphate galactose-rhamnose-mannose-abequose-acetyl [cytosol] -> H+ [cytosol] + Undecaprenyl diphosphate galactose-rhamnose-mannose-abequose-acetyl [periplasm]

39. O-antigen unit (O5) translocase (OAO5t3ex)
   Undecaprenyl diphosphate galactose-rhamnose-mannose-abequose-acetyl [periplasm] -> Undecaprenyl diphosphate galactose-rhamnose-mannose-abequose-acetyl [extracellular space]

40. Pdima translocase (PDIMAT)
   Phthiocerol dimycocerosate A (Mtb) [cytosol] -> Phthiocerol dimycocerosate A (Mtb) [extracellular space]

41. Phosphate transport via ABC system (PIabc), EC 3.6.3.27
   ATP [cytosol] + H2O [cytosol] + Phosphate [extracellular space] -> ADP [cytosol] + H+ [cytosol] + 2 Phosphate [cytosol]
   Genes: WP_050524984.1 or (WP_050524981.1 and WP_050524982.1 and WP_050524983.1 and WP_050524984.1)

42. Phosphate transport in/out via three Na+ symporter (PIt7)
   3 Sodium [extracellular space] + Phosphate [extracellular space] -> 3 Sodium [cytosol] + Phosphate [cytosol]
   Genes: WP_050523453.1

43. Putrescine transport via ABC system (PTRCabc), EC 3.6.3.31
   ATP [cytosol] + H2O [cytosol] + Putrescine [extracellular space] -> ADP [cytosol] + H+ [cytosol] + Phosphate [cytosol] + Putrescine [cytosol]
   Genes: (WP_050522396.1 and WP_050522546.1 and WP_050522547.1 and WP_050522549.1) or (WP_050522397.1 and WP_050522548.1 and WP_050522549.1 and WP_050522741.1) or (WP_050522546.1 and WP_050522547.1 and WP_050522548.1 and WP_050523544.1)

44. Raffinose transport in via proton symport (RAFFINt2)
   H+ [extracellular space] + Raffinose [extracellular space] -> H+ [cytosol] + Raffinose [cytosol]

45. D-ribose transport via ABC system (RIBabc), EC 3.6.3.17
   ATP [cytosol] + H2O [cytosol] + D-Ribose [extracellular space] -> ADP [cytosol] + H+ [cytosol] + Phosphate [cytosol] + D-Ribose [cytosol]
   Genes: WP_050524944.1 and WP_082224109.1 and WP_082224127.1

46. L-rhamnose transport (ATP-dependent) (RMNabc)
   ATP [cytosol] + H2O [cytosol] + L-Rhamnose [extracellular space] -> ADP [cytosol] + H+ [cytosol] + Phosphate [cytosol] + L-Rhamnose [cytosol]
   Genes: WP_050523547.1 and WP_050523548.1 and WP_050523549.1 and WP_050523591.1 and WP_050523696.1

47. Sulfate transport in via proton symport (SO4t2)
   H+ [extracellular space] + Sulfate [extracellular space] -> H+ [cytosol] + Sulfate [cytosol]
   Genes: WP_050523026.1 or WP_050523552.1 or WP_082223920.1

48. Spermidine transport via ABC system (SPMDabc), EC 3.6.3.31
   ATP [cytosol] + H2O [cytosol] + Spermidine [extracellular space] -> ADP [cytosol] + H+ [cytosol] + Phosphate [cytosol] + Spermidine [cytosol]
   Genes: (WP_050522396.1 and WP_050522546.1 and WP_050522547.1 and WP_050522549.1) or (WP_050522546.1 and WP_050522547.1 and WP_050522548.1 and WP_050523544.1)

49. Sulfur diffusion (St)
   Sulfur [extracellular space] <-> Sulfur [cytosol]
   Genes: none (spontaneous)

50. Sucrose transport via PEP:Pyr PTS (SUCpts)
   Phosphoenolpyruvate [cytosol] + Sucrose [extracellular space] -> Pyruvate [cytosol] + Sucrose 6-phosphate [cytosol]

51. Sucrose ABC transporter (periplasm) (SUCRabcpp_syn)
   ATP [cytosol] + H2O [cytosol] + Sucrose [periplasm] -> ADP [cytosol] + H+ [cytosol] + Phosphate [cytosol] + Sucrose [cytosol]
   Genes: WP_050523874.1 and WP_050523875.1 and WP_050523876.1 and WP_050524444.1

52. Sulfate transport via ABC system (SULabc), EC 3.6.3.25
   ATP [cytosol] + H2O [cytosol] + Sulfate [extracellular space] -> ADP [cytosol] + H+ [cytosol] + Phosphate [cytosol] + Sulfate [cytosol]
   Genes: WP_082223920.1

53. Thiamine transport via ABC system (THMabc)
   ATP [cytosol] + H2O [cytosol] + Thiamin [extracellular space] -> ADP [cytosol] + H+ [cytosol] + Phosphate [cytosol] + Thiamin [cytosol]
   Genes: WP_050522126.1 and WP_050522127.1 and WP_050522212.1

54. Trehalose  transport via ABC system (TREabc)
   ATP [cytosol] + H2O [cytosol] + Trehalose [extracellular space] -> ADP [cytosol] + H+ [cytosol] + Phosphate [cytosol] + Trehalose [cytosol]
   Genes: WP_050524944.1 and WP_082224109.1 and WP_082224127.1

55. Trehalose transport via PEP:Pyr PTS (TREpts), EC 2.7.1.69
   Phosphoenolpyruvate [cytosol] + Trehalose [extracellular space] -> Pyruvate [cytosol] + Alpha,alpha'-Trehalose 6-phosphate [cytosol]

56. Thiosulfate transport via ABC system (TSULabc), EC 3.6.3.25
   ATP [cytosol] + H2O [cytosol] + Thiosulfate [extracellular space] -> ADP [cytosol] + H+ [cytosol] + Phosphate [cytosol] + Thiosulfate [cytosol]
   Genes: WP_082223920.1

57. Urate permease (URATEt_1)
   H+ [extracellular space] + Urate [extracellular space] <-> H+ [cytosol] + Urate [cytosol]
   Genes: WP_050522890.1

58. Xanthine transport in via proton symport (XANt2)
   H+ [extracellular space] + Xanthine [extracellular space] -> H+ [cytosol] + Xanthine [cytosol]
   Genes: WP_050522890.1

59. D-xylose transport via ABC system (XYLabc)
   ATP [cytosol] + H2O [cytosol] + D-Xylose [extracellular space] -> ADP [cytosol] + H+ [cytosol] + Phosphate [cytosol] + D-Xylose [cytosol]
   Genes: (WP_050521904.1 and WP_050522172.1 and WP_050522174.1) or (WP_050522899.1 and WP_050524720.1 and WP_050524721.1) or (WP_050524944.1 and WP_082224109.1 and WP_082224127.1) or (WP_050523547.1 and WP_050523548.1 and WP_050523549.1 and WP_050523591.1 and WP_050523696.1)

60. D-xylose transport in via proton symport (XYLt2)
   H+ [extracellular space] + D-Xylose [extracellular space] -> H+ [cytosol] + D-Xylose [cytosol]
   Genes: WP_050522356.1

Genes: WP_050522356.1, WP_050524834.1, WP_050521760.1, WP_050522875.1, WP_050521978.1, WP_050524951.1, WP_050522587.1, WP_050524505.1, WP_050524506.1, WP_050521640.1, WP_050522070.1, WP_050522002.1, WP_050522174.1, WP_050524944.1, WP_082224109.1, WP_082224127.1, WP_050522196.1, WP_050525053.1, WP_050525054.1, WP_050524368.1, WP_050524369.1, WP_050524370.1, WP_050524371.1, WP_050521917.1, WP_050521929.1, WP_050523418.1, WP_050525125.1, WP_050524323.1, WP_050522811.1, WP_050522512.1, WP_050522513.1, WP_050522757.1, WP_050522758.1, WP_050523205.1, WP_050524631.1, WP_050524632.1, WP_050524633.1, WP_050524634.1, WP_050524635.1, WP_082224083.1, WP_082224101.1, WP_050524984.1, WP_050524981.1, WP_050524982.1, WP_050524983.1, WP_050523453.1, WP_050522396.1, WP_050522546.1, WP_050522547.1, WP_050522549.1, WP_050522397.1, WP_050522548.1, WP_050522741.1, WP_050523544.1, WP_050523547.1, WP_050523548.1, WP_050523549.1, WP_050523591.1, WP_050523696.1, WP_050523026.1, WP_050523552.1, WP_082223920.1, WP_050523874.1, WP_050523875.1, WP_050523876.1, WP_050524444.1, WP_050522126.1, WP_050522127.1, WP_050522212.1, WP_050522890.1, WP_050521904.1, WP_050522172.1, WP_050522899.1, WP_050524720.1, WP_050524721.1